Methane metabolism in Lautropia dentalis
Subsystem of 2490857.3 (emmamglass/ProbioticsAndWomensHealth), a genome-scale metabolic model of Lautropia dentalis. It holds 10 reactions and 12 genes.
The model file names no subsystems; reactions are grouped by the subsystem or pathway that their identifiers have in BiGG, VMH, KEGG or MetaCyc, so a group may be only a fragment of its pathway.
Gene identifiers with a prefix, such as lmir:NCTC12852_02579, appear to be sequence matches in KEGG and can belong to other species.

1. 5,10-methylenetetrahydromethanopterin:glycine hydroxymethyltransferase (rxn15964_c), EC 2.1.2.-, 2.1.2.1
   H4MPT + L-Serine ⇌ 5,10-Methylenetetrahydromethanopterin + H2O + Glycine  (cytosol)
   Genes: lmir:NCTC12852_02579

2. RXN-2962 (rxn38970_c), EC 1.-.-.-, 1.1.1.284
   S-(Hydroxymethyl)glutathione + NAD ⇌ S-Formylglutathione + NADH + H+  (cytosol)
   Genes: lmir:NCTC12852_01024

3. S-FORMYLGLUTATHIONE-HYDROLASE-RXN (rxn38706_c), EC 3.1.2.12
   H2O + S-Formylglutathione ⇌ GSH + Formate + H+  (cytosol)
   Genes: aol:S58_22470 or lmir:NCTC12852_01023

4. rxn07849 (rxn07849_c), EC 1.2.99.5
   Formylmethanofuran + H2O ⇌ Methanofuran + Formate  (cytosol)
   Genes: mbu:Mbur_0335

5. Formate dehydrogenase (NADP+) (rxn33750_c), EC 1.17.1.10, 1.2.1.43
   NADP + Formate → NADPH + CO2  (cytosol)
   Genes: tjr:TherJR_0942

6. (2S)-Lactyl-2-Diphospho-5'-Guanosine:7,8-Didemethyl-8-Hydroxy-5-Deazariboflavin Lactylphosphotransferase (rxn16235_c), EC 2.7.8.28
   7,8-didemethyl-8-hydroxy-5-deazariboflavin + lactyl-(2)-diphospho-(5')-guanosine → 10-[(2S,3S,4R)-5-{[(1S)-1-carboxylatoethyl phosphonato]oxy}-2,3,4-trihydroxypentyl]-8-hydroxy- 2,4-dioxo-2H,3H,4H,10H-pyrimido[4,5-b]quinolin-3-ide + H+ + GMP  (cytosol)
   Genes: oek:FFI11_000580

7. Fructose-Bisphosphate Aldolase, Putative (rxn31335_c), EC 4.1.2.13
   Glycerone-phosphate + Glyceraldehyde3-phosphate ⇌ D-fructose-1,6-bisphosphate  (cytosol)
   Genes: lmir:NCTC12852_02358

8. Phosphofructokinase (rxn34257_c), EC 2.7.1.11
   ATP + D-fructose-6-phosphate ⇌ ADP + H+ + D-fructose-1,6-bisphosphate  (cytosol)
   Genes: lmir:NCTC12852_01478

9. Fructose-1,6-Bisphosphatase, Putative / D-Fructose-1,6-Bisphosphate 1-Phosphohydrolase, Putative / Fbpase, Putative (rxn31218_c), EC 3.1.3.11
   H2O + D-fructose-1,6-bisphosphate ⇌ Phosphate + D-fructose-6-phosphate  (cytosol)
   Genes: lmir:NCTC12852_01152 or lmir:NCTC12852_02258

10. carbon-monoxide,water:ferredoxin oxidoreductase (rxn33380_c), EC 1.2.7.4
   CO2 + 3 H+ + Reducedferredoxin ⇌ H2O + CO + Oxidizedferredoxin  (cytosol)
   Genes: mmx:MmarC6_1172